Organism: Danio rerio

Inferred computationally, by protein orthology, from the curated human pathway; names of forms and residue numbers follow that pathway's proteins.

Steps in order:

Step 1: Activated TAK1 phosphorylates MKK4/MKK7
Equation: 2 ATP + MKK4, MKK7 => p-MAP2K4/p-MAP2K7 + 2 ADP
Takes place in: cytosol
Enzyme or catalyst: Activated TAK complexes, protein serine/threonine kinase activity (active unit: p-T184,T187-MAP3K7 (map3k7)) (EC 2.7.11.-)
Where:
  MKK4, MKK7 = any of MAP2K7, MAP2K4 (map2k4a)
  p-MAP2K4/p-MAP2K7 = any of phospho-map2k7, p-S257,T261-MAP2K4 (map2k4a)
  phospho-map2k7: with O-phospho-L-serine at 271, O-phospho-L-threonine at 275
  p-S257,T261-MAP2K4 (map2k4a): with O-phospho-L-serine at 257, O-phospho-L-threonine at 261
  Activated TAK complexes = any of hp-IRAK1:K63polyUboligo-TRAF6:Activated TAK1 complex, PAMP:NOD oligomer:K63-polyUb-RIP2:NEMO:activated TAK1 complex, K63pUb-TRAF6:TAB1:TAB2,TAB3:free pUb:p-T-TAK1, p-IRAK2:K63-linked pUb oligo-TRAF6:free K63-linked pUb:p-TAK1complex
  hp-IRAK1:K63polyUboligo-TRAF6:Activated TAK1 complex = complex of TAK1 complex, hp-IRAK1:3xK63-polyUb-TRAF6:3xUBE2N:UBE2V1
  TAK1 complex = complex of MAP3K7, TAB2,TAB3, Ghost homologue of TAB1
  TAB2,TAB3 = any of TAB2, TAB3
  hp-IRAK1:3xK63-polyUb-TRAF6:3xUBE2N:UBE2V1 = complex of 3 UBE2N:UBE2V1, 2 K63polyUb-TRAF6 (traf6), hp-IRAK1:K63polyUb-TRAF6
  UBE2N:UBE2V1 = complex of Homologues of UBE2N, UBE2V1
  Homologues of UBE2N = any of ube2nb, ube2na
  K63polyUb-TRAF6 (traf6): with ubiquitinylated lysine at 124
  hp-IRAK1:K63polyUb-TRAF6 = complex of p-2S,S376,T,T209,T387-IRAK1 (irak1), K63polyUb-TRAF6 (traf6)
  p-2S,S376,T,T209,T387-IRAK1 (irak1): with O-phospho-L-threonine at 387, O-phospho-L-serine at 376, O-phospho-L-threonine at 209, 2 x O-phospho-L-serine, O-phospho-L-threonine
  PAMP:NOD oligomer:K63-polyUb-RIP2:NEMO:activated TAK1 complex = complex of TAK1 complex, PAMP:NOD oligomer:K63-polyUb-RIP2:NEMO
  PAMP:NOD oligomer:K63-polyUb-RIP2:NEMO = complex of PAMP:NOD oligomer:K63-Ub-RIP2, IKBKG
  PAMP:NOD oligomer:K63-Ub-RIP2 = complex of MDP:NOD2 oligomer, 6 Ub-209-RIPK2 (ripk2)
  MDP:NOD2 oligomer = complex of 6 MDP:NOD2
  MDP:NOD2 = complex of NOD2, MDP
  MDP = muramyl dipeptide
  Ub-209-RIPK2 (ripk2): with ubiquitinylated lysine at 209
  K63pUb-TRAF6:TAB1:TAB2,TAB3:free pUb:p-T-TAK1 = complex of 2 TAB2,TAB3, 2 Ghost homologue of TAB1, 2 p-T184,T187-MAP3K7 (map3k7), 2 K63polyUb, K63polyUb-TRAF6 (traf6)
  p-T184,T187-MAP3K7 (map3k7): with O-phospho-L-threonine at 184, O-phospho-L-threonine at 187
  p-IRAK2:K63-linked pUb oligo-TRAF6:free K63-linked pUb:p-TAK1complex = complex of 3 p-T184,T187-MAP3K7 (map3k7), 3 K63polyUb, p-IRAK2:K63-linked pUb oligo-TRAF6
  p-IRAK2:K63-linked pUb oligo-TRAF6 = complex of 3 K63polyUb-TRAF6 (traf6), p-IRAK2 (irak1)
  p-IRAK2 (irak1): with phosphorylated residue
PMID: 8533096, 17875933, 16186825, 15837794
Follows, from another pathway: Auto phosphorylation of TAK1 bound to p-IRAK2:pUb oligo-TRAF6: free K63 pUb:TAB1:TAB2/TAB3
Followed by: step 2

Step 2: Phosphorylation of human JNKs by activated MKK4/MKK7
Equation: MAPK8,9,10 + 2 ATP => 2 ADP + phosphorylated JNKs: MAPK8_MAPK9_MAPK10
Takes place in: cytosol
Enzyme or catalyst: p-MAP2K4/p-MAP2K7, JUN kinase kinase activity (EC 2.7.12.2)
Where:
  MAPK8,9,10 = any of MAPK8 (mapk8b), MAPK9
  phosphorylated JNKs: MAPK8_MAPK9_MAPK10 = any of p-T,Y-MAPK8 (mapk8b), phospho-mapk9
  p-T,Y-MAPK8 (mapk8b): with O-phospho-L-threonine, O4'-phospho-L-tyrosine
  phospho-mapk9: with O-phospho-L-threonine at 183, O4'-phospho-L-tyrosine at 185
PMID: 18713996, 17875933, 13130464, 16186825, 11062067, 9162092
Followed by: step 3

Step 3: Activated human JNKs migrate to nucleoplasm
Equation: phosphorylated JNKs: MAPK8_MAPK9_MAPK10 [cytosol] => Phosphorylated JNKs: MAPK8, MAPK9, MAPK10 [nucleoplasm]
Where:
  Phosphorylated JNKs: MAPK8, MAPK9, MAPK10 = any of p-T,Y-MAPK8 (mapk8b), phospho-mapk9
PMID: 13130464, 9195981, 12193592
Leads on, in another pathway, to: Phosphorylated MAPKs phosphorylate ATF-2; Activated JNKs phosphorylate c-JUN

Members (15): ikbkg, irak1, map2k4a, map2k7, map3k7, mapk8b, mapk9, nod2, ripk2, tab2, tab3, traf6, ube2na, ube2nb, ube2v1

Name of the pathway: JNK (c-Jun kinases) phosphorylation and activation mediated by activated human TAK1
Reactome R-DRE-450321; GO: JNK cascade (GO:0007254)

Part of: MAP kinase activation

PMID: 9851932, 16937364, 13130464, 11460167, 26988982, 15837794, 8177321